Folate biosynthesis in Pontibacter korlensis X14-1T

Genome GCF_000973725.1 (Bacteroidota); 8 of 9 orthologous groups present.

- FolE, GTP cyclohydrolase I (COG0302; EC 3.5.4.16): PKOR_RS09705 (WP_046310411.1, 222 aa)
  GTP + H2O = 7,8-dihydroneopterin 3'-triphosphate + formate + H(+)
- NIF3, GTP cyclohydrolase II (COG0327; EC 3.5.4.16): PKOR_RS18740 (WP_046314649.1, 366 aa)
  GTP + H2O = 7,8-dihydroneopterin 3'-triphosphate + formate + H(+)
- PhoA, Alkaline phosphatase (COG1785; EC 3.1.3.1): PKOR_RS11815 (WP_046310956.1, 613 aa)
  a phosphate monoester + H2O = an alcohol + phosphate
- FolB, Dihydroneopterin aldolase (COG1539; EC 4.1.2.25): PKOR_RS09810 (WP_046310436.1, 118 aa)
  7,8-dihydroneopterin = 6-hydroxymethyl-7,8-dihydropterin + glycolaldehyde
- FolK, 7,8-dihydro-6-hydroxymethylpterin-pyrophosphokinase (COG0801; EC 2.7.6.3): PKOR_RS21990 (WP_046313539.1, 164 aa)
  6-hydroxymethyl-7,8-dihydropterin + ATP = (7,8-dihydropterin-6-yl)methyl diphosphate + AMP + H(+)
- FolP, Dihydropteroate synthase (COG0294; EC 2.5.1.15): PKOR_RS05230 (WP_046309529.1, 288 aa)
  (7,8-dihydropterin-6-yl)methyl diphosphate + 4-aminobenzoate = 7,8-dihydropteroate + diphosphate
- FolC, Folylpolyglutamate synthase/Dihydrofolate synthase (COG0285; EC 6.3.2.12;EC 6.3.2.17): PKOR_RS19105 (WP_235336779.1, 416 aa)
  7,8-dihydropteroate + L-glutamate + ATP = 7,8-dihydrofolate + ADP + phosphate + H(+); (6S)-5,6,7,8-tetrahydrofolyl-(gamma-L-Glu)(n) + L-glutamate + ATP = (6S)-5,6,7,8-tetrahydrofolyl-(gamma-L-Glu)(n+1) + ADP + phosphate + H(+)
- FolA, Dihydrofolate reductase (COG0262; EC 1.5.1.3): PKOR_RS08030 (WP_046310101.1, 176 aa), PKOR_RS22240 (WP_046313583.1, 161 aa)
  (6S)-5,6,7,8-tetrahydrofolate + NADP(+) = 7,8-dihydrofolate + NADPH + H(+)
Not found in this genome: FolE2 (COG1469)
